Lipoate biosynthesis in Desulfurococcus amylolyticus 1221n

Genome GCF_000020905.1 (Crenarchaeota); 1 of 3 orthologous groups present.

- LplA, Lipoate-protein ligase A (COG0095; EC 6.3.1.20): DKAM_RS00380 (WP_048058729.1, 252 aa)
  L-lysyl-[lipoyl-carrier protein] + (R)-lipoate + ATP = N(6)-[(R)-lipoyl]-L-lysyl-[lipoyl-carrier protein] + AMP + diphosphate + H(+)
Not found in this genome: LipA (COG0320), LipB (COG0321)
